MapMan bin: RNA biosynthesis > organelle machinery > RNA polymerase activities > plastid-encoded RNA polymerase (PEP) complex > essential co-factor components > component PAP8/TAC6
Species: Chenopodium quinoa
Database: MapMan bin assignment (MapMan store resource 546)
Identifier: 15.6.1.2.2.8
Parent bin: RNA biosynthesis > organelle machinery > RNA polymerase activities > plastid-encoded RNA polymerase (PEP) complex > essential co-factor components

Genes assigned to this bin (2):
- aur62013426-ra
- aur62007717-ra
